# Amino acid metabolism > biosynthesis > aspartate family > aspartate-derived amino acids > aspartate kinase

Organism: Populus trichocarpa
Source: MapMan bin assignment (PLAZA 5.0)

Genes assigned to this bin (2):
- LOC7462009 (aspartokinase 2, chloroplastic)
- LOC7488601 (aspartokinase 2, chloroplastic)

Identifier: 4.1.2.2.1
Parent bin: Amino acid metabolism > biosynthesis > aspartate family > aspartate-derived amino acids
